One subsystem of EMBL GEMs Mycetocola saprophilus NRRL B 24119, a genome-scale metabolic model of Mycetocola saprophilus NRRL B 24119: 20 reactions and 21 genes.
The model file names no subsystems; reactions are grouped by the subsystem or pathway that their identifiers have in BiGG, VMH, KEGG or MetaCyc, so a group may be only a fragment of its pathway.

- D-Erythrose 4-phosphate + H2O + Phosphoenolpyruvate -> 2-Dehydro-3-deoxy-D-arabino-heptonate 7-phosphate + Phosphate in the cytosol. 3-deoxy-D-arabino-heptulosonate 7-phosphate synthetase (EC 2.5.1.54), encoded by WP_051701509.1.
- 2-Dehydro-3-deoxy-D-arabino-heptonate 7-phosphate -> 3-Dehydroquinate + Phosphate in the cytosol. 3-dehydroquinate synthase (EC 4.2.3.4), encoded by WP_030143462.1 or WP_081864092.1.
- 3-Dehydroquinate -> 3-Dehydroshikimate + H2O in the cytosol. 3-dehydroquinate dehydratase, irreversible (EC 4.2.1.10), encoded by WP_030143463.1.
- 3-Dehydroshikimate + H+ + NADPH <-> NADP+ + Shikimate in the cytosol. Shikimate dehydrogenase (EC 1.1.1.282), encoded by WP_030143459.1.
- ATP + Shikimate -> ADP + H+ + Shikimate 5-phosphate in the cytosol. Shikimate kinase (EC 2.7.1.71), encoded by WP_081864092.1.
- Phosphoenolpyruvate + Shikimate 5-phosphate <-> 5-O-(1-Carboxyvinyl)-3-phosphoshikimate + Phosphate in the cytosol. 3-phosphoshikimate 1-carboxyvinyltransferase (EC 2.5.1.19), encoded by WP_051701938.1.
- 5-O-(1-Carboxyvinyl)-3-phosphoshikimate -> Chorismate + Phosphate in the cytosol. Chorismate synthase (EC 4.2.3.5), encoded by WP_030143460.1.
- Chorismate + L-Glutamine -> Anthranilate + L-Glutamate + H+ + Pyruvate in the cytosol. Anthranilate synthase (EC 4.1.3.27), encoded by WP_030143519.1 or WP_081863758.1 or WP_081864057.1.
- Anthranilate + 5-Phospho-alpha-D-ribose 1-diphosphate -> Diphosphate + N-(5-Phospho-D-ribosyl)anthranilate in the cytosol. Anthranilate phosphoribosyltransferase (EC 2.4.2.18), encoded by WP_030143350.1 or WP_081864057.1.
- N-(5-Phospho-D-ribosyl)anthranilate -> 1-(2-Carboxyphenylamino)-1-deoxy-D-ribulose 5-phosphate in the cytosol. Phosphoribosylanthranilate isomerase (irreversible) (EC 5.3.1.24), encoded by WP_030143069.1.
- 1-(2-Carboxyphenylamino)-1-deoxy-D-ribulose 5-phosphate + H+ -> C'-(3-Indolyl)-glycerol 3-phosphate + CO2 + H2O in the cytosol. Indole-3-glycerol-phosphate synthase (EC 4.1.1.48), encoded by WP_030143522.1.
- C'-(3-Indolyl)-glycerol 3-phosphate + L-Serine -> Glyceraldehyde 3-phosphate + H2O + L-Tryptophan in the cytosol. Tryptophan synthase (indoleglycerol phosphate) (EC 4.2.1.20), encoded by WP_030143523.1 and WP_030143524.1.
- C'-(3-Indolyl)-glycerol 3-phosphate -> Glyceraldehyde 3-phosphate + Indole in the cytosol. Tryptophan synthase (indoleglycerol phosphate) (EC 4.2.1.20), encoded by WP_030143523.1 and WP_030143524.1.
- Indole + L-Serine -> H2O + L-Tryptophan in the cytosol. Tryptophan synthase (indole) (EC 4.2.1.20), encoded by WP_030143523.1 and WP_030143524.1.
- 2-Oxoglutarate + L-Phenylalanine <-> L-Glutamate + Phenylpyruvate in the cytosol. Phenylalanine transaminase (EC 2.6.1.9), encoded by WP_030147887.1 or WP_030148716.1 or WP_030149295.1.
- 2-Oxoglutarate + L-Tyrosine <-> 3-(4-Hydroxyphenyl)pyruvate + L-Glutamate in the cytosol. Tyrosine transaminase (EC 2.6.1.1, 2.6.1.5, 2.6.1.57), encoded by WP_030147887.1 or WP_030148716.1 or WP_030149295.1.
- CoA + Phenylpyruvate + Ferredoxin (oxidized form 4:2) <-> CO2 + H+ + Phenylacetyl-CoA + Ferredoxin (reduced form 4:2) in the cytosol. Indolepyruvate ferredoxin oxidoreductase (phenylpyvurate), no gene assigned.
- Chorismate -> Prephenate in the cytosol. Chorismate mutase (EC 5.4.99.5), encoded by WP_030147835.1.
- NAD+ + Prephenate -> 3-(4-Hydroxyphenyl)pyruvate + CO2 + NADH in the cytosol. Prephenate dehydrogenase (EC 1.3.1.12), encoded by WP_030142843.1 or WP_030147835.1.
- H+ + Prephenate -> CO2 + H2O + Phenylpyruvate in the cytosol. Prephenate dehydratase (EC 4.2.1.91), encoded by WP_030149392.1.

Genes: WP_030143350.1, WP_081864057.1, WP_030143519.1, WP_081863758.1, WP_030147835.1, WP_030143460.1, WP_051701509.1, WP_030143462.1, WP_081864092.1, WP_030143463.1, WP_030143522.1, WP_030147887.1, WP_030148716.1, WP_030149295.1, WP_030142843.1, WP_030149392.1, WP_030143069.1, WP_051701938.1, WP_030143459.1, WP_030143523.1, WP_030143524.1

Subsystem: Tyrosine, Tryptophan, and Phenylalanine Metabolism